A KEGG organism pathway
Organism: Crateriforma conspicua (Prokaryotes > Bacteria > Planctomycetota > Crateriforma)
Derived from the reference map by orthology, which does not show that the pathway is active here.

## Reactions
* Anthraniloyl-CoA => 2-Methylquinolin-4-ol. Anthraniloyl-CoA + 2 Malonyl-CoA <=> 2-Methylquinolin-4-ol + 3 CO2 + 3 CoA (R12049, EC 2.3.1.-). Catalysed by acyl carrier protein: acpP_1 (Mal65_03310), acpP_2 (Mal65_26680), acpP_3 (Mal65_44320).
* O-Phospho-L-serine => N-[(2S)-2-Amino-2-carboxyethyl]-L-glutamate. O-Phospho-L-serine + L-Glutamate <=> N-[(2S)-2-Amino-2-carboxyethyl]-L-glutamate + Orthophosphate (R11705, EC 2.5.1.140). Catalysed by N-(2-amino-2-carboxyethyl)-L-glutamate synthase: sbnA (Mal65_18490).

The pathway described above: Biosynthesis of various antibiotics - Crateriforma conspicua
KEGG pathway ccop00998
Class: Metabolism > Biosynthesis of other secondary metabolites
